# Protein biosynthesis > ribosome biogenesis > large ribosomal subunit (LSU) > LSU processome > pre-60S ribosomal subunit nuclear assembly > assembly factor (NOP16)

Organism: Glycine max
Source: MapMan bin assignment (MapMan store resource 533)

Genes assigned to this bin (2):
- LOC100306596 (uncharacterized LOC100306596)
- LOC100806784 (nucleolar protein 16)

Identifier: 17.1.2.2.1.6
Parent bin: Protein biosynthesis > ribosome biogenesis > large ribosomal subunit (LSU) > LSU processome > pre-60S ribosomal subunit nuclear assembly
